Organism: Durio zibethinus
Source: MapMan bin assignment (PLAZA 5.0)

Small subunit (1):
Duzib264G0994

Large subunit (3):
Duzib205G1237 Duzib150G1196 Duzib168G0017

MapMan bin: RNA biosynthesis > RNA polymerase III-dependent transcription > TFIIIf transcription factor heterodimer
Identifier: 15.4.6
Parent bin: RNA biosynthesis > RNA polymerase III-dependent transcription
Child terms with annotated genes: RNA biosynthesis > RNA polymerase III-dependent transcription > TFIIIf transcription factor heterodimer > small subunit (1); RNA biosynthesis > RNA polymerase III-dependent transcription > TFIIIf transcription factor heterodimer > large subunit (3)
